Organism: Saccharum spontaneum
Source: MapMan bin assignment (PLAZA 5.0)

Genes assigned to this bin (3):
- Sspon.05G0013810-1A
- Sspon.05G0013810-2C
- Sspon.05G0013810-3D

MapMan bin: Lipid metabolism > lipid degradation > glycerol metabolism > FAD-dependent glycerol-3-phosphate dehydrogenase
Identifier: 5.7.4.4
Parent bin: Lipid metabolism > lipid degradation > glycerol metabolism
